# Pyruvate metabolism - Mesorhizobium onobrychidis
KEGG pathway moh00620
Organism: Mesorhizobium onobrychidis (Prokaryotes > Bacteria > Alphaproteobacteria > Mesorhizobium)
The steps and any description are KEGG's general ones. This genome's genes are matched to them by orthology.
Class: Metabolism > Carbohydrate metabolism

[Pyruvate oxidation, pyruvate => acetyl-CoA (module M00307, complete in this genome)]
1. Pyruvate + Thiamin diphosphate => 2-(alpha-Hydroxyethyl)thiamine diphosphate. Pyruvate + Thiamin diphosphate <=> 2-(alpha-Hydroxyethyl)thiamine diphosphate + CO2 (R00014, EC 1.2.4.1). Catalysed by pyruvate dehydrogenase E1 component subunit alpha: pdhA (IHQ72_22160); pyruvate dehydrogenase E1 component subunit beta: IHQ72_22155.
2. 2-(alpha-Hydroxyethyl)thiamine diphosphate + Enzyme N6-(lipoyl)lysine <=> [Dihydrolipoyllysine-residue acetyltransferase] S-acetyldihydrolipoyllysine + Thiamin diphosphate (R03270, EC 1.2.4.1). Catalysed by pyruvate dehydrogenase E1 component subunit alpha: pdhA; pyruvate dehydrogenase E1 component subunit beta: IHQ72_22155.
3. [Dihydrolipoyllysine-residue acetyltransferase] S-acetyldihydrolipoyllysine <=> Acetyl-CoA + Enzyme N6-(dihydrolipoyl)lysine. Acetyl-CoA + Enzyme N6-(dihydrolipoyl)lysine <=> CoA + [Dihydrolipoyllysine-residue acetyltransferase] S-acetyldihydrolipoyllysine (R02569, EC 2.3.1.12). Catalysed by pyruvate dehydrogenase E2 component (dihydrolipoyllysine-residue acetyltransferase): IHQ72_22150, IHQ72_33855.
  Alternative to steps 1-3: Pyruvate => Acetyl-CoA. Pyruvate + CoA + NAD+ <=> Acetyl-CoA + CO2 + NADH + H+ (R00209, EC 1.2.1.104). Catalysed by pyruvate dehydrogenase E1 component subunit alpha: pdhA; pyruvate dehydrogenase E1 component subunit beta: IHQ72_22155; dihydrolipoyl dehydrogenase: lpdA (IHQ72_04000), IHQ72_04495, lpdA (IHQ72_22140); pyruvate dehydrogenase E2 component (dihydrolipoyllysine-residue acetyltransferase): IHQ72_22150, IHQ72_33855.
4. Enzyme N6-(dihydrolipoyl)lysine <=> Enzyme N6-(lipoyl)lysine. Enzyme N6-(dihydrolipoyl)lysine + NAD+ <=> Enzyme N6-(lipoyl)lysine + NADH + H+ (R07618, EC 1.8.1.4). Catalysed by dihydrolipoyl dehydrogenase: lpdA, IHQ72_04495.

[CAM (Crassulacean acid metabolism), light (module M00169, complete in this genome)]
1. (S)-Malate <=> Pyruvate + CO2. (S)-Malate + NADP+ <=> Pyruvate + CO2 + NADPH + H+ (R00216, EC 1.1.1.40). Catalysed by malate dehydrogenase (oxaloacetate-decarboxylating)(NADP+): IHQ72_00705, IHQ72_20030.
2. Pyruvate <=> Phosphoenolpyruvate. ATP + Pyruvate + Orthophosphate <=> AMP + Phosphoenolpyruvate + Diphosphate (R00206, EC 2.7.9.1). Catalysed by pyruvate, orthophosphate dikinase: IHQ72_28815.

[Further reactions]
  Acetyl phosphate <=> Acetate. ATP + Acetate <=> ADP + Acetyl phosphate (R00315, EC 2.7.2.1). Catalysed by acetate kinase: IHQ72_14200.
  Oxaloacetate <=> (S)-Malate. (S)-Malate + NAD+ <=> Oxaloacetate + NADH + H+ (R00342, EC 1.1.1.37). Catalysed by malate dehydrogenase: mdh (IHQ72_04450).
  Phosphoenolpyruvate => Pyruvate. ATP + Pyruvate <=> ADP + Phosphoenolpyruvate (R00200, EC 2.7.1.40). Catalysed by pyruvate kinase: pyk (IHQ72_06310).
  Acetyl phosphate => Acetate. Acetyl phosphate + H2O <=> Acetate + Orthophosphate (R00317, EC 3.6.1.7). Catalysed by acylphosphatase: IHQ72_14315.
  Acetate <=> Acetyl adenylate. ATP + Acetate <=> Diphosphate + Acetyl adenylate (R00316, EC 6.2.1.1). Catalysed by acetyl-CoA synthetase: acs (IHQ72_05360).
  Acetyl adenylate <=> Acetyl-CoA. Acetyl adenylate + CoA <=> AMP + Acetyl-CoA (R00236, EC 6.2.1.1). Catalysed by acetyl-CoA synthetase: acs.
  Acetyl-CoA => Acetoacetyl-CoA. 2 Acetyl-CoA <=> CoA + Acetoacetyl-CoA (R00238, EC 2.3.1.9). Catalysed by acetyl-CoA C-acetyltransferase: IHQ72_06220, IHQ72_26655, IHQ72_35270.
  Acetyl-CoA => (R)-2-Hydroxybutane-1,2,4-tricarboxylate. Acetyl-CoA + H2O + 2-Oxoglutarate <=> (R)-2-Hydroxybutane-1,2,4-tricarboxylate + CoA (R00271, EC 2.3.3.14). Catalysed by homocitrate synthase NifV: nifV (IHQ72_34265).
  Acetyl-CoA => (S)-Malate. (S)-Malate + CoA <=> Acetyl-CoA + H2O + Glyoxylate (R00472, EC 2.3.3.9). Catalysed by malate synthase: IHQ72_03195.
  Pyruvate => Oxaloacetate. ATP + Pyruvate + HCO3- <=> ADP + Orthophosphate + Oxaloacetate (R00344, EC 6.4.1.1). Catalysed by pyruvate carboxylase: pyc (IHQ72_05745).
  Acetyl-CoA => Malonyl-CoA. ATP + Acetyl-CoA + HCO3- <=> ADP + Orthophosphate + Malonyl-CoA (R00742, EC 6.4.1.2). Catalysed by acetyl-CoA carboxylase, biotin carboxylase subunit: accC (IHQ72_22945); acetyl-CoA carboxylase carboxyl transferase subunit alpha: IHQ72_07195; acetyl-CoA carboxylase carboxyl transferase subunit beta: IHQ72_01725; acetyl-CoA carboxylase biotin carboxyl carrier protein: IHQ72_22940.
  Acetyl-CoA <=> Acetate. Acetyl-CoA + Propanoate <=> Acetate + Propanoyl-CoA (R00928, EC 2.8.3.1). Catalysed by propionate CoA-transferase: IHQ72_10160.
  Acetyl-CoA => alpha-Isopropylmalate. alpha-Isopropylmalate + CoA <=> Acetyl-CoA + 3-Methyl-2-oxobutanoic acid + H2O (R01213, EC 2.3.3.13). Catalysed by 2-isopropylmalate synthase: leuA (IHQ72_11540), IHQ72_26000.
  (R)-Lactate => Pyruvate. (R)-Lactate + 2 Ferricytochrome c <=> Pyruvate + 2 Ferrocytochrome c + 2 H+ (R00197, EC 1.1.2.4). Catalysed by D-lactate dehydrogenase (cytochrome): IHQ72_17095.
  Oxaloacetate <=> Phosphoenolpyruvate. ATP + Oxaloacetate <=> ADP + Phosphoenolpyruvate + CO2 (R00341, EC 4.1.1.49). Catalysed by phosphoenolpyruvate carboxykinase (ATP): IHQ72_01805.
  Phosphoenolpyruvate => Pyruvate. Nucleoside triphosphate + Pyruvate <=> NDP + Phosphoenolpyruvate (R02320, EC 2.7.1.40). Catalysed by pyruvate kinase: pyk.
  (S)-Malate <=> Fumarate. (S)-Malate <=> Fumarate + H2O (R01082, EC 4.2.1.2). Catalysed by fumarate hydratase, class II: fumC (IHQ72_25310).
  (S)-Lactate <=> Pyruvate. (S)-Lactate + NAD+ <=> Pyruvate + NADH + H+ (R00703, EC 1.1.1.27). Catalysed by L-lactate dehydrogenase: IHQ72_19560.
  Acetaldehyde <=> Acetate. Acetaldehyde + NAD+ + H2O <=> Acetate + NADH + H+ (R00710, EC 1.2.1.3). Catalysed by aldehyde dehydrogenase (NAD+): IHQ72_03005, IHQ72_21195, IHQ72_30235, IHQ72_30515.
  Acetaldehyde <=> Acetate. Acetaldehyde + NADP+ + H2O <=> Acetate + NADPH + H+ (R00711, EC 1.2.1.-). Catalysed by aldehyde dehydrogenase: IHQ72_13250.
  Ethanol <=> Acetaldehyde. Ethanol + NAD+ <=> Acetaldehyde + NADH + H+ (R00754, EC 1.1.1.1). Catalysed by S-(hydroxymethyl)glutathione dehydrogenase / alcohol dehydrogenase: IHQ72_19760; alcohol dehydrogenase, propanol-preferring: IHQ72_18565.
  (R)-S-Lactoylglutathione => (R)-Lactate. (R)-S-Lactoylglutathione + H2O <=> Glutathione + (R)-Lactate (R01736, EC 3.1.2.6). Catalysed by hydroxyacylglutathione hydrolase: gloB (IHQ72_07295), IHQ72_12000.
  (R)-Lactaldehyde <=> Methylglyoxal. (R)-Lactaldehyde + NAD+ <=> Methylglyoxal + NADH + H+ (R02527, EC 1.1.1.79). Catalysed by glyoxylate/hydroxypyruvate reductase: IHQ72_00350, IHQ72_07730, IHQ72_21090.
  (R)-S-Lactoylglutathione <=> Methylglyoxal. (R)-S-Lactoylglutathione <=> Glutathione + Methylglyoxal (R02530, EC 4.4.1.5). Catalysed by lactoylglutathione lyase: IHQ72_20215, gloA (IHQ72_23115).

[Other genes on the map]
  IHQ72_08755: alpha-hydroxy-acid oxidizing protein [K29125; EC 1.1.5.15]

[Modules complete in this genome]
  Pyruvate oxidation, pyruvate => acetyl-CoA (M00307)
  CAM (Crassulacean acid metabolism), light (M00169)
